A KEGG organism pathway
Organism: Roseovarius pelagicus (Prokaryotes > Bacteria > Alphaproteobacteria > Roseovarius)
Genes are placed on KEGG's reference pathway by orthology. The organism may not use every step.

[Reaction sequence 1 (genes listed for only part of it)]
Step 1: UDP-N-acetyl-alpha-D-glucosamine => UDP-3-O-(3-hydroxytetradecanoyl)-N-acetylglucosamine. (3R)-3-Hydroxytetradecanoyl-[acyl-carrier protein] + UDP-N-acetyl-alpha-D-glucosamine <=> Acyl-carrier protein + UDP-3-O-(3-hydroxytetradecanoyl)-N-acetylglucosamine (R04567, EC 2.3.1.129). Catalysed by UDP-N-acetylglucosamine acyltransferase: lpxA (N7U68_03325).
Step 2: UDP-3-O-(3-hydroxytetradecanoyl)-N-acetylglucosamine => UDP-3-O-(3-hydroxytetradecanoyl)-D-glucosamine. UDP-3-O-(3-hydroxytetradecanoyl)-N-acetylglucosamine + H2O <=> UDP-3-O-(3-hydroxytetradecanoyl)-D-glucosamine + Acetate (R04587, EC 3.5.1.108). Catalysed by UDP-3-O-[3-hydroxymyristoyl] N-acetylglucosamine deacetylase: lpxC (N7U68_06030).
Step 3: UDP-3-O-(3-hydroxytetradecanoyl)-D-glucosamine => UDP-2,3-bis(3-hydroxytetradecanoyl)glucosamine. UDP-3-O-(3-hydroxytetradecanoyl)-D-glucosamine + (3R)-3-Hydroxytetradecanoyl-[acyl-carrier protein] <=> UDP-2,3-bis(3-hydroxytetradecanoyl)glucosamine + Acyl-carrier protein (R04550, EC 2.3.1.191). Catalysed by UDP-3-O-[3-hydroxymyristoyl] glucosamine N-acyltransferase: lpxD (N7U68_03115).
Step 4: UDP-2,3-bis(3-hydroxytetradecanoyl)glucosamine => Lipid X. UDP-2,3-bis(3-hydroxytetradecanoyl)glucosamine + H2O <=> UMP + Lipid X (R04549, EC 3.6.1.54). Catalysed by UDP-2,3-diacylglucosamine hydrolase: lpxI (N7U68_03320).
Step 5: UDP-2,3-bis(3-hydroxytetradecanoyl)glucosamine + Lipid X => Lipid A disaccharide. UDP-2,3-bis(3-hydroxytetradecanoyl)glucosamine + Lipid X <=> UDP + Lipid A disaccharide (R04606, EC 2.4.1.182). Catalysed by lipid-A-disaccharide synthase: lpxB (N7U68_03315).
Step 6: Lipid A disaccharide => 2,3,2'3'-Tetrakis(3-hydroxytetradecanoyl)-D-glucosaminyl-1,6-beta-D-glucosamine 1,4'-bisphosphate. ATP + Lipid A disaccharide <=> ADP + 2,3,2'3'-Tetrakis(3-hydroxytetradecanoyl)-D-glucosaminyl-1,6-beta-D-glucosamine 1,4'-bisphosphate (R04657, EC 2.7.1.130). Catalysed by tetraacyldisaccharide 4'-kinase: lpxK (N7U68_10965).
Step 7: 2,3,2'3'-Tetrakis(3-hydroxytetradecanoyl)-D-glucosaminyl-1,6-beta-D-glucosamine 1,4'-bisphosphate => 3-Deoxy-D-manno-octulosonyl-lipid IV(A). 2,3,2'3'-Tetrakis(3-hydroxytetradecanoyl)-D-glucosaminyl-1,6-beta-D-glucosamine 1,4'-bisphosphate + CMP-3-deoxy-D-manno-octulosonate <=> 3-Deoxy-D-manno-octulosonyl-lipid IV(A) + CMP (R04658, EC 2.4.99.12). Catalysed by 3-deoxy-D-manno-octulosonic-acid transferase: N7U68_04920, N7U68_10960.
Step 8: 3-Deoxy-D-manno-octulosonyl-lipid IV(A) => KDO2-lipid IVA. 3-Deoxy-D-manno-octulosonyl-lipid IV(A) + CMP-3-deoxy-D-manno-octulosonate <=> KDO2-lipid IVA + CMP (R05074, EC 2.4.99.13). Catalysed by 3-deoxy-D-manno-octulosonic-acid transferase: N7U68_04920, N7U68_10960.
Step 9: KDO2-lipid IVA => Lauroyl-KDO2-lipid IV(A). Dodecanoyl-[acyl-carrier protein] + KDO2-lipid IVA <=> Lauroyl-KDO2-lipid IV(A) + Acyl-carrier protein (R05146, EC 2.3.1.241). Catalysed by Kdo2-lipid IVA lauroyltransferase/acyltransferase: N7U68_16935.
Step 10: Lauroyl-KDO2-lipid IV(A) => KDO2-lipid A. Reaction R05075. No gene is listed for this step.

[Further reactions]
- D-Arabinose 5-phosphate => 3-Deoxy-D-manno-octulosonate 8-phosphate. 3-Deoxy-D-manno-octulosonate 8-phosphate + Orthophosphate <=> Phosphoenolpyruvate + D-Arabinose 5-phosphate + H2O (R03254, EC 2.5.1.55). Catalysed by 2-dehydro-3-deoxyphosphooctonate aldolase (KDO 8-P synthase): kdsA (N7U68_10350).
- 3-Deoxy-D-manno-octulosonate => CMP-3-deoxy-D-manno-octulosonate. CTP + 3-Deoxy-D-manno-octulosonate <=> Diphosphate + CMP-3-deoxy-D-manno-octulosonate (R03351, EC 2.7.7.38). Catalysed by 3-deoxy-manno-octulosonate cytidylyltransferase (CMP-KDO synthetase): N7U68_12815.
- Octadecanoyl-[acyl-carrier protein] + H. pylori KDO2-lipid IVA <=> Stearoyl-KDO2-lipid IVA + Acyl-carrier protein (R12193, EC 2.3.1.-). Catalysed by Kdo2-lipid IVA lauroyltransferase/acyltransferase: N7U68_16935.
- D-Arabinose 5-phosphate <=> D-Ribulose 5-phosphate (R01530, EC 5.3.1.13). Catalysed by arabinose-5-phosphate isomerase: N7U68_12855.
- 3-Deoxy-D-manno-octulosonyl-lipid IV(A) + CMP-3-deoxy-D-manno-octulosonate <=> Di[3-deoxy-D-manno-octulosonyl]-lipid IV(A) + CMP (R06285, EC 2.4.99.13). Catalysed by 3-deoxy-D-manno-octulosonic-acid transferase: N7U68_04920, N7U68_10960.

The pathway described above: Lipopolysaccharide biosynthesis - Roseovarius pelagicus
KEGG pathway rpel00540
Class: Metabolism > Glycan biosynthesis and metabolism
